# Chloroalkane and chloroalkene degradation - Aerococcus urinaeequi
KEGG pathway aui00625
Organism: Aerococcus urinaeequi (Prokaryotes > Bacteria > Bacilli > Aerococcus)
Derived from the reference map by orthology, which does not show that the pathway is active here.
Class: Metabolism > Xenobiotics biodegradation and metabolism

## Reactions
- Chloroacetaldehyde => Chloroacetic acid. Chloroacetaldehyde + NAD+ + H2O <=> Chloroacetic acid + NADH + H+ (R05286, EC 1.2.1.3). Catalysed by aldehyde dehydrogenase (NAD+): APT62_03390.
- trans-3-Chloro-2-propene-1-ol => trans-3-Chloroallyl aldehyde. trans-3-Chloro-2-propene-1-ol + NAD+ <=> trans-3-Chloroallyl aldehyde + NADH + H+ (R05233, EC 1.1.1.1). Catalysed by S-(hydroxymethyl)glutathione dehydrogenase / alcohol dehydrogenase: APT62_01330; acetaldehyde dehydrogenase / alcohol dehydrogenase: APT62_03175.
- trans-3-Chloroallyl aldehyde => trans-3-Chloroacrylic acid. trans-3-Chloroallyl aldehyde + H2O <=> trans-3-Chloroacrylic acid + 2 H+ (R05237, EC 1.2.1.3). Catalysed by aldehyde dehydrogenase (NAD+): APT62_03390.
- cis-3-Chloro-2-propene-1-ol => cis-3-Chloroallyl aldehyde. cis-3-Chloro-2-propene-1-ol + NAD+ <=> cis-3-Chloroallyl aldehyde + NADH + H+ (R05234, EC 1.1.1.1). Catalysed by S-(hydroxymethyl)glutathione dehydrogenase / alcohol dehydrogenase: APT62_01330; acetaldehyde dehydrogenase / alcohol dehydrogenase: APT62_03175.
- cis-3-Chloroallyl aldehyde => cis-3-Chloroacrylic acid. cis-3-Chloroallyl aldehyde + H2O <=> cis-3-Chloroacrylic acid + 2 H+ (R05238, EC 1.2.1.3). Catalysed by aldehyde dehydrogenase (NAD+): APT62_03390.
